Clusters of the STRING functional association network
Organism: Lactuca sativa

Mixed, incl. ABI family, and Alkaloid metabolic process: LSAT_5X55461, LSAT_4X83840, LSAT_3X12861, LSAT_1X65160, LSAT_5X4821
Mixed, incl. PIN domain, and Proximal/distal pattern formation: LSAT_4X119261, LSAT_3X91620, LSAT_6X71981, LSAT_4X73301, LSAT_7X4700, LSAT_3X72560
Mixed, incl. LRAT domain, and CAS/CSE protein, C-terminus: LSAT_7X3161, LSAT_4X118620, LSAT_7X115200, LSAT_4X78940, LSAT_9X57161, LSAT_2X64981
Transmembrane transporter binding, and Regulation of autophagosome assembly: LSAT_6X45540, LSAT_5X165420, LSAT_5X127901, LSAT_5X177740, LSAT_2X98701
Mixed, incl. Carbohydrate:cation symporter activity, and Tetraspani, plant: LSAT_4X13480, LSAT_2X113641, LSAT_4X47580, LSAT_9X9580, LSAT_8X44601
Mixed, incl. Seed maturation protein, and Protein of unknown function DUF1005: LSAT_5X100120, LSAT_7X2621, LSAT_7X114581, LSAT_8X25740, LSAT_4X15361, LSAT_2X67041, LSAT_8X87260, LSAT_8X56641, LSAT_5X137201, LSAT_7X111321, LSAT_7X94941
Mixed, incl. Seed maturation protein, and Protein of unknown function DUF1005: LSAT_7X2621, LSAT_7X114581, LSAT_8X25740, LSAT_2X67041, LSAT_8X87260, LSAT_7X111321
Mixed, incl. Ubiquitin-2 like Rad60 SUMO-like, and AKT phosphorylates targets in the cytosol: LSAT_8X61881, LSAT_4X66301, LSAT_4X170520, LSAT_2X87760, LSAT_5X137800, LSAT_5X171420
Dehydrodolichyl diphosphate synthase complex subunit Nus1, and BZR family: LSAT_4X47540, LSAT_8X103401, LSAT_4X5560, LSAT_0X28960, LSAT_2X61580
Mixed, incl. Transmembrane protein 214, and Inositol 5-phosphatase: LSAT_1X130320, LSAT_6X37120, LSAT_4X27820, LSAT_7X69360, LSAT_9X79401, LSAT_1X76961
SH3 domain, and Dynamin GTPase effector domain: LSAT_3X10980, LSAT_8X58381, LSAT_7X26140, LSAT_3X140041, LSAT_1X16380, LSAT_9X7340, LSAT_3X44001
Mixed, incl. Zinc finger, SIAH-type, and BPM, C-terminal: LSAT_2X38680, LSAT_7X1060, LSAT_2X136081, LSAT_9X4501, LSAT_3X113460, LSAT_9X25941, LSAT_4X33741, LSAT_1X18461, LSAT_8X85380, LSAT_4X120460, LSAT_4X21761, LSAT_2X76741, LSAT_2X101440, LSAT_2X98240, LSAT_8X5181, LSAT_9X124220
BPM, C-terminal, and Zinc finger, SIAH-type: LSAT_2X38680, LSAT_7X1060, LSAT_2X136081, LSAT_9X4501, LSAT_3X113460, LSAT_1X18461, LSAT_4X120460, LSAT_2X76741, LSAT_2X101440, LSAT_2X98240, LSAT_8X5181
Zinc finger, SIAH-type, and BPM, C-terminal: LSAT_2X136081, LSAT_3X113460, LSAT_1X18461, LSAT_2X101440, LSAT_2X98240
Pentatricopeptide repeat-containing protein THA8L-like, and Beta-glucuronosyltransferase GlcAT14A/B/C: LSAT_6X17380, LSAT_6X74280, LSAT_3X54540, LSAT_6X13640, LSAT_6X63061
Mixed, incl. Aldehyde decarbonylase activity, and Serine acetyltransferase, N-terminal: LSAT_5X71120, LSAT_5X39160, LSAT_5X39180, LSAT_4X112920, LSAT_9X21861, LSAT_5X26140, LSAT_6X47921, LSAT_8X19541, LSAT_3X137280, LSAT_8X151560, MLO-11, LSAT_3X63601, LSAT_8X23521, LSAT_0X18400, LSAT_2X101101, LSAT_5X30800
Mixed, incl. Aldehyde decarbonylase activity, and Chaperonin-like RbcX: LSAT_5X39160, LSAT_5X39180, LSAT_5X26140, LSAT_6X47921, LSAT_8X151560, LSAT_3X63601, LSAT_5X30800
Mixed, incl. Saf4/Yju2 protein, and Protein FAM32A: LSAT_7X3521, LSAT_5X176321, LSAT_1X120881, LSAT_5X184160, LSAT_9X111221, LSAT_3X32561, LSAT_4X143101, LSAT_2X85500, LSAT_1X78561, LSAT_7X36800
Mixed, incl. Serine acetyltransferase, N-terminal , and Glycolipid binding: LSAT_5X71120, LSAT_9X21861, LSAT_8X19541, LSAT_8X23521, LSAT_0X18400
Inactive poly [ADP-ribose] polymerase RCD1/SRO1-5, and SH3 domain: LSAT_4X2440, LSAT_8X156380, LSAT_6X9620, LSAT_3X28001, LSAT_8X155541
Mixed, incl. Homeodomain, ZF-HD class, and Zinc finger C2H2 superfamily: LSAT_6X45881, LSAT_0X5220, LSAT_4X51400, LSAT_7X1240, LSAT_8X85861, LSAT_5X139480, LSAT_2X90520, LSAT_6X31760, LSAT_9X83421, LSAT_3X76721, LSAT_9X8900, LSAT_7X31600, LSAT_5X25781, LSAT_3X52520, LSAT_8X19401, LSAT_1X19541, LSAT_1X20120, LSAT_4X123001, LSAT_3X122500, LSAT_3X122421, LSAT_1X59901, LSAT_2X104561, LSAT_8X57021, LSAT_5X121420, LSAT_8X40320, LSAT_3X66921, LSAT_6X64901, LSAT_4X178260, LSAT_9X106160, LSAT_8X35801, LSAT_7X85700, LSAT_7X96121, LSAT_2X75400, LSAT_5X181960, LSAT_9X53821, LSAT_9X68580, LSAT_4X100581, LSAT_2X100100, LSAT_4X70320, LSAT_5X189320, LSAT_7X33221, LSAT_7X102580
Mixed, incl. Homeodomain, ZF-HD class, and Senescence regulator: LSAT_6X45881, LSAT_0X5220, LSAT_6X31760, LSAT_3X76721, LSAT_7X31600, LSAT_3X52520, LSAT_3X122500, LSAT_1X59901, LSAT_8X40320, LSAT_6X64901, LSAT_4X178260, LSAT_9X106160, LSAT_7X85700, LSAT_5X181960, LSAT_9X53821, LSAT_2X100100, LSAT_4X70320, LSAT_7X33221, LSAT_7X102580
Mixed, incl. Homeodomain, ZF-HD class, and Zinc finger protein GIS/GIS2/ZFP8: LSAT_6X45881, LSAT_0X5220, LSAT_6X31760, LSAT_3X76721, LSAT_7X31600, LSAT_3X52520, LSAT_1X59901, LSAT_6X64901, LSAT_4X178260, LSAT_5X181960, LSAT_9X53821, LSAT_2X100100, LSAT_7X33221, LSAT_7X102580
Mixed, incl. Protein of unknown function DUF639, and Senescence regulator: LSAT_0X5220, LSAT_6X31760, LSAT_7X31600, LSAT_2X100100, LSAT_7X102580
Mixed, incl. Protein FAM32A, and Nucleolar chromatin: LSAT_1X120881, LSAT_5X184160, LSAT_9X111221, LSAT_3X32561, LSAT_2X85500
Mixed, incl. Zinc finger protein GIS/GIS2/ZFP8, and Wound healing: LSAT_6X45881, LSAT_3X76721, LSAT_1X59901, LSAT_6X64901, LSAT_5X181960, LSAT_7X33221
Mixed, incl. Zinc finger protein GIS3/ZFP5/ZFP6, and QWRF family: LSAT_3X122500, LSAT_8X40320, LSAT_9X106160, LSAT_7X85700, LSAT_4X70320
Mixed, incl. Uncharacterised protein family UPF0114, and Phosphatidylinositol 3-kinase binding: LSAT_4X51400, LSAT_7X1240, LSAT_8X85861, LSAT_2X90520, LSAT_9X83421, LSAT_9X8900, LSAT_5X25781, LSAT_8X19401, LSAT_1X19541, LSAT_1X20120, LSAT_4X123001, LSAT_2X104561, LSAT_8X57021, LSAT_5X121420, LSAT_7X96121, LSAT_2X75400, LSAT_9X68580, LSAT_4X100581, LSAT_5X189320
Mixed, incl. Uncharacterised protein family UPF0114, and RISC complex: LSAT_4X51400, LSAT_9X83421, LSAT_9X8900, LSAT_5X25781, LSAT_8X19401, LSAT_1X19541, LSAT_1X20120, LSAT_4X123001, LSAT_5X121420, LSAT_5X189320
Mixed, incl. Uncharacterised protein family UPF0114, and Homeodomain, ZF-HD class: LSAT_9X83421, LSAT_9X8900, LSAT_1X20120, LSAT_4X123001, LSAT_5X121420
Mixed, incl. Uncharacterized conserved protein (DUF2045), and At4g08330-like: LSAT_7X1240, LSAT_8X85861, LSAT_2X90520, LSAT_7X96121, LSAT_2X75400
Protein HEAT INTOLERANT 4, and PRONE domain: LSAT_4X141140, LSAT_7X15140, LSAT_9X63021, LSAT_6X10820, LSAT_5X17161
Mixed, incl. At4g08330-like, and Protein BREVIS RADIX-like: LSAT_5X141941, LSAT_9X104021, LSAT_9X28401, LSAT_3X3340, LSAT_2X88261, LSAT_1X10021
Mixed, incl. Potassium channel domain, and QUIRKY-like, second C2 domain: LSAT_6X14640, LSAT_1X92880, LSAT_4X99581, LSAT_7X11360, MLO-15
Mixed, incl. PPC domain, and Transcription factor IND-like: LSAT_4X126721, LSAT_7X1880, LSAT_3X11661, LSAT_1X90781, LSAT_8X139521, LSAT_6X30321, LSAT_2X127940, LSAT_3X90620, LSAT_9X64101, LSAT_3X35621, LSAT_9X118721, LSAT_6X70841, LSAT_1X84941, LSAT_3X7540, LSAT_4X127280, LSAT_6X77041, LSAT_5X190720, LSAT_0X19520, LSAT_8X2621, LSAT_5X133240, LSAT_2X4420, LSAT_3X16860, LSAT_2X21960, LSAT_7X31141, LSAT_8X49801, LSAT_3X96341, LSAT_4X97221, LSAT_0X141, LSAT_9X52661, LSAT_6X87241, LSAT_6X84140, LSAT_2X127641, LSAT_2X136461, LSAT_4X110360, LSAT_0X36040, LSAT_9X48201
Mixed, incl. PPC domain, and Transcription factor IND-like: LSAT_4X126721, LSAT_7X1880, LSAT_1X90781, LSAT_8X139521, LSAT_2X127940, LSAT_3X90620, LSAT_9X64101, LSAT_3X35621, LSAT_9X118721, LSAT_6X70841, LSAT_1X84941, LSAT_3X7540, LSAT_6X77041, LSAT_5X190720, LSAT_8X2621, LSAT_5X133240, LSAT_2X4420, LSAT_3X16860, LSAT_2X21960, LSAT_7X31141, LSAT_8X49801, LSAT_3X96341, LSAT_4X97221, LSAT_9X52661, LSAT_6X87241, LSAT_6X84140, LSAT_2X127641, LSAT_2X136461, LSAT_4X110360, LSAT_0X36040, LSAT_9X48201
Mixed, incl. AT-hook motif nuclear-localized protein, and Transcription factor IND-like: LSAT_4X126721, LSAT_7X1880, LSAT_1X90781, LSAT_2X127940, LSAT_9X64101, LSAT_6X70841, LSAT_6X77041, LSAT_5X190720, LSAT_8X2621, LSAT_5X133240, LSAT_3X16860, LSAT_2X21960, LSAT_8X49801, LSAT_3X96341, LSAT_4X97221, LSAT_9X52661, LSAT_6X87241, LSAT_6X84140, LSAT_2X136461, LSAT_4X110360, LSAT_0X36040
Mixed, incl. AT-hook motif nuclear-localized protein, and Protein SCAI: LSAT_7X1880, LSAT_1X90781, LSAT_2X127940, LSAT_6X70841, LSAT_6X77041, LSAT_5X190720, LSAT_8X2621, LSAT_5X133240, LSAT_2X21960, LSAT_8X49801, LSAT_3X96341, LSAT_4X97221, LSAT_9X52661, LSAT_6X87241, LSAT_2X136461
Mixed, incl. AT-hook motif nuclear-localized protein, and Prostanoid metabolic process: LSAT_7X1880, LSAT_2X127940, LSAT_6X70841, LSAT_6X77041, LSAT_5X133240, LSAT_2X21960, LSAT_8X49801, LSAT_3X96341, LSAT_6X87241, LSAT_2X136461
Mixed, incl. Aquaporin SIP1-1/2-like, and Transmembrane emp24 domain-containing protein: LSAT_6X70841, LSAT_5X133240, LSAT_8X49801, LSAT_6X87241, LSAT_2X136461
